Organism: Habropoda laboriosa. Proteins placed by automatic annotation (unreviewed entries).

Sub-pathway: N-acetyl-alpha-D-glucosamine 1-phosphate from alpha-D-glucosamine 6-phosphate (route I)
Step 1 of 2: glucosamine-phosphate N-acetyltransferase (EC 2.3.1.4). Genes: WH47_00225 (A0A0L7R1J9)
  D-glucosamine 6-phosphate + acetyl-CoA = N-acetyl-D-glucosamine 6-phosphate + CoA + H(+) [RHEA:10292]
Step 2 of 2: phosphoacetylglucosamine mutase (EC 5.4.2.3). Genes: WH47_09990 (A0A0L7R3U1)
  N-acetyl-alpha-D-glucosamine 1-phosphate = N-acetyl-D-glucosamine 6-phosphate [RHEA:23804]

Pathway: UDP-N-acetyl-alpha-D-glucosamine biosynthesis (nucleotide-sugar biosynthesis) in Habropoda laboriosa.
